Carbohydrate-active enzymes of one genome, by CAZy family (locus or protein name [GenBank protein]).
Glycoside Hydrolases (GH) in 141 proteins; GlycosylTransferases (GT) in 53 proteins; Polysaccharide Lyases (PL) in 14 proteins; Carbohydrate Esterases (CE) in 15 proteins; Carbohydrate-Binding Modules (CBM) in 44 proteins

GH1 (4): HUW50_15655 [QNF28777.1]; HUW50_17190 [QNF29065.1]; HUW50_03740 [QNF26731.1]; HUW50_03745 (AscB) [QNF26732.1]
GH2 (8): HUW50_21570 [QNF29848.1]; HUW50_11220 [QNF27992.1]; HUW50_11240 [QNF27996.1]; HUW50_21565 [QNF29847.1]; HUW50_23065 [QNF30093.1]; HUW50_05255 [QNF27003.1]; HUW50_07090 [QNF27299.1]; HUW50_15305 [QNF30977.1]
GH2+CBM6 (1): HUW50_16155 [QNF28870.1]
GH3 (3): HUW50_23370 (NagZ) [QNF31120.1]; HUW50_08275 [QNF27516.1]; HUW50_15080 [QNF28679.1]
GH4 (5): HUW50_15780 [QNF28799.1]; HUW50_07020 [QNF30869.1]; HUW50_17300 [QNF29083.1]; HUW50_20540 [QNF29664.1]; HUW50_14795 [QNF28628.1]
GH10 (2): HUW50_15385 [QNF28733.1]; HUW50_15380 [QNF28732.1]
GH13 (9): HUW50_15760 [QNF28795.1]; HUW50_17950 [QNF31019.1]; HUW50_08620 (TreC) [QNF27580.1]; HUW50_07075 [QNF27296.1]; HUW50_17945 [QNF29199.1]; HUW50_07105 [QNF27302.1]; HUW50_13400 [QNF28381.1]; HUW50_03185 [QNF26632.1]; HUW50_15935 [QNF28828.1]
GH13+GH13 (1): HUW50_17965 (PulA) [QNF29202.1]
GH18 (1): HUW50_20610 [QNF29677.1]
GH18+CE4+GT2 (1): HUW50_03320 [QNF26654.1]
GH20 (1): HUW50_08250 [QNF27511.1]
GH23 (1): HUW50_13680 [QNF30947.1]
GH26+CBM27+CBM23 (1): HUW50_16790 [QNF28992.1]
GH27 (1): HUW50_17640 [QNF29141.1]
GH27+CBM61+CBM61+GH27+CBM35+CBM61+GH31 (1): HUW50_15840 [QNF28809.1]
GH28 (1): HUW50_03560 [QNF26697.1]
GH29 (3): HUW50_08305 [QNF27522.1]; HUW50_08240 [QNF27509.1]; HUW50_14610 [QNF28599.1]
GH30 (2): HUW50_08965 [QNF27644.1]; HUW50_16930 [QNF29017.1]
GH30+CBM13+CBM71 (1): HUW50_15340 [QNF28725.1]
GH31 (5): HUW50_07755 [QNF27420.1]; HUW50_15810 [QNF30993.1]; HUW50_14595 [QNF28597.1]; HUW50_15815 [QNF28804.1]; HUW50_08760 (YicI) [QNF27607.1]
GH32 (6): HUW50_05830 [QNF27092.1]; HUW50_15515 [QNF28754.1]; HUW50_07225 [QNF27322.1]; HUW50_15570 [QNF28763.1]; HUW50_15770 [QNF28797.1]; HUW50_15535 [QNF28758.1]
GH32+CBM38+CBM38+GH32+CBM38 (1): HUW50_15545 [QNF28760.1]
GH32+CBM66+CBM66+CBM38+CBM66 (1): HUW50_15480 [QNF28748.1]
GH36 (3): HUW50_15310 [QNF28720.1]; HUW50_00215 [QNF26109.1]; HUW50_14730 [QNF28618.1]
GH38 (2): HUW50_08265 [QNF27514.1]; HUW50_08270 [QNF27515.1]
GH42 (5): HUW50_05550 [QNF27044.1]; HUW50_20895 [QNF29727.1]; HUW50_06410 [QNF30858.1]; HUW50_25255 [QNF30480.1]; HUW50_16925 [QNF29016.1]
GH43 (8): HUW50_23475 (fragment) [QNF30160.1]; HUW50_11245 [QNF27997.1]; HUW50_03950 [QNF26767.1]; HUW50_23860 [QNF30228.1]; HUW50_17645 [QNF29142.1]; HUW50_17610 [QNF29135.1]; HUW50_17615 [QNF29136.1]; HUW50_10165 [QNF27835.1]
GH43+CBM35+CBM35 (1): HUW50_21530 [QNF29842.1]
GH43+CBM42 (1): HUW50_14625 [QNF28601.1]
GH43+CBM6 (1): HUW50_15390 [QNF30979.1]
GH43+CBM6+CBM6+CBM6+CBM6+CBM66 (1): HUW50_21540 [QNF31086.1]
GH43+CBM91 (3): HUW50_20545 [QNF29665.1]; HUW50_03570 [QNF26699.1]; HUW50_14615 [QNF30960.1]
GH43+GH43 (3): HUW50_15350 [QNF28727.1]; HUW50_15345 [QNF28726.1]; HUW50_15415 [QNF28736.1]
GH51 (2): HUW50_14655 [QNF30961.1]; HUW50_17665 [QNF29146.1]
GH52 (1): HUW50_17420 [QNF29104.1]
GH66 (1): HUW50_15825 [QNF28806.1]
GH67 (1): HUW50_20985 [QNF31075.1]
GH68 (1): HUW50_07230 [QNF27323.1]
GH73 (2): HUW50_19495 [QNF29477.1]; HUW50_06685 [QNF27227.1]
GH76 (3): HUW50_23115 (fragment) [QNF30103.1]; HUW50_23110 (fragment) [QNF30102.1]; HUW50_23105 [QNF30101.1]
GH78 (4): HUW50_15660 [QNF28778.1]; HUW50_15640 [QNF28774.1]; HUW50_03985 [QNF26773.1]; HUW50_03995 [QNF26775.1]
GH88 (2): HUW50_03935 [QNF26764.1]; HUW50_07270 [QNF27331.1]
GH92 (1): HUW50_23195 [QNF30114.1]
GH95 (3): HUW50_14590 [QNF30958.1]; HUW50_10890 [QNF27939.1]; HUW50_16160 [QNF28871.1]
GH105 (5): HUW50_03565 [QNF26698.1]; HUW50_20640 [QNF29681.1]; HUW50_20885 [QNF29725.1]; HUW50_10885 [QNF27938.1]; HUW50_23465 [QNF30158.1]
GH106 (1): HUW50_05735 [QNF30850.1]
GH113 (2): HUW50_05240 [QNF27001.1]; HUW50_05260 [QNF27004.1]
GH115 (1): HUW50_15095 [QNF28682.1]
GH116 (1): HUW50_23055 (fragment) [QNF30091.1]
GH125 (5): HUW50_23245 (fragment) [QNF30122.1]; HUW50_23250 (fragment) [QNF30123.1]; HUW50_23120 [QNF30104.1]; HUW50_23240 (fragment) [QNF31115.1]; HUW50_08260 [QNF27513.1]
GH127 (1): HUW50_18675 [QNF29330.1]
GH130 (2): HUW50_07095 [QNF27300.1]; HUW50_05290 [QNF27010.1]
GH146 (2): HUW50_14600 [QNF30959.1]; HUW50_20705 [QNF29693.1]
GH154 (1): HUW50_03930 [QNF26763.1]
GH172 (1): HUW50_15430 [QNF28739.1]
GH176 (1): HUW50_03230 [QNF26638.1]
GT1 (2): HUW50_07575 (fragment) [QNF27386.1]; HUW50_07580 (fragment) [QNF27387.1]
GT2 (11): HUW50_22100 (PgaC) [QNF29942.1]; HUW50_10900 [QNF27940.1]; HUW50_13985 [QNF28489.1]; HUW50_00725 [QNF26199.1]; HUW50_13970 [QNF28486.1]; HUW50_00655 [QNF26187.1]; HUW50_13870 [QNF28467.1]; HUW50_00680 [QNF26190.1]; HUW50_08385 [QNF27536.1]; HUW50_13905 [QNF28473.1]; HUW50_13980 [QNF28488.1]
GT4 (16): HUW50_00685 [QNF26191.1]; HUW50_07435 [QNF27361.1]; HUW50_07370 [QNF27349.1]; HUW50_00930 [QNF26237.1]; HUW50_07560 [QNF27383.1]; HUW50_06665 [QNF27223.1]; HUW50_00660 [QNF30786.1]; HUW50_02760 [QNF26577.1]; HUW50_00730 [QNF26200.1]; HUW50_07570 [QNF27385.1]; HUW50_00675 [QNF26189.1]; HUW50_07555 [QNF27382.1]; HUW50_07410 [QNF27356.1]; HUW50_26165 (BshA) [QNF30649.1]; HUW50_00735 [QNF26201.1]; HUW50_07430 [QNF27360.1]
GT5 (1): HUW50_02965 (GlgA) [QNF26617.1]
GT8 (1): HUW50_00690 [QNF26192.1]
GT27 (1): HUW50_13850 [QNF28463.1]
GT28 (2): HUW50_19285 (MurG) [QNF29445.1]; HUW50_25825 [QNF30584.1]
GT32 (1): HUW50_00695 [QNF26193.1]
GT35 (1): HUW50_02960 [QNF26616.1]
GT51 (6): HUW50_04415 [QNF30832.1]; HUW50_13055 [QNF28314.1]; HUW50_02420 [QNF26513.1]; HUW50_24185 [QNF30291.1]; HUW50_26100 [QNF30636.1]; HUW50_08175 [QNF27496.1]
GT107+GT107 (1): HUW50_06650 [QNF27220.1]
GT108 (1): HUW50_07100 [QNF27301.1]
GT119 (4): HUW50_00080 [QNF26085.1]; HUW50_13715 [QNF28438.1]; HUW50_19280 (SpovE) [QNF29444.1]; HUW50_19050 [QNF29400.1]
GT122 (1): HUW50_00720 [QNF26198.1]
GT128 (1): HUW50_07565 (fragment) [QNF27384.1]
GTnc (2): HUW50_06620 [QNF27215.1]; HUW50_06635 [QNF27217.1]
PL1 (1): HUW50_21610 [QNF29855.1]
PL1+CBM108 (1): HUW50_21280 [QNF31079.1]
PL11 (2): HUW50_25205 [QNF31152.1]; HUW50_24715 [QNF30390.1]
PL22 (1): HUW50_25250 [QNF30479.1]
PL26 (1): HUW50_25245 [QNF30478.1]
PL33 (1): HUW50_03945 [QNF26766.1]
PLnc (3): HUW50_03330 [QNF26656.1]; HUW50_07405 [QNF27355.1]; HUW50_07250 [QNF27327.1]
CE4 (5): HUW50_10195 (PdaB) [QNF27841.1]; HUW50_20030 [QNF29575.1]; HUW50_22090 (fragment) [QNF29940.1]; HUW50_11805 (PdaA) [QNF28101.1]; HUW50_05460 [QNF27026.1]
CE8+PL10 (1): HUW50_21285 (PelA) [QNF29800.1]
CE9 (1): HUW50_13135 (NagA) [QNF28329.1]
CE12 (4): HUW50_20890 [QNF29726.1]; HUW50_16050 [QNF28850.1]; HUW50_21290 [QNF29801.1]; HUW50_25200 [QNF31151.1]
CE12+PL11 (1): HUW50_16055 [QNF30995.1]
CE14 (1): HUW50_26170 (Bshb1) [QNF30650.1]
CBM32+PL44+CBM96+CBMnc (1): HUW50_07255 [QNF27328.1]
CBM34+GH13 (2): HUW50_13395 [QNF28380.1]; HUW50_17335 [QNF29089.1]
CBM35 (1): HUW50_23185 [QNF30112.1]
CBM35+PL10+CE8 (1): HUW50_03860 (PelA) [QNF26751.1]
CBM48+GH13 (1): HUW50_02980 (GlgB) [QNF26620.1]
CBM50 (7): HUW50_09045 [QNF30894.1]; HUW50_21650 [QNF29862.1]; HUW50_26470 [QNF30706.1]; HUW50_18435 [QNF29284.1]; HUW50_25350 [QNF30498.1]; HUW50_19115 (SafA) [QNF29413.1]; HUW50_18225 [QNF29247.1]
CBM50+CBM50 (1): HUW50_26505 [QNF30712.1]
CBM50+CBM50+CBM50 (1): HUW50_04040 [QNF26783.1]
CBM50+CBM50+CBM50+CBM50+CBM50 (1): HUW50_21390 [QNF31083.1]
CBM50+CBM50+CBM50+CBM50+CBM50+CBM50+GH18+CBM50+CBM50+CBM50 (1): HUW50_20525 [QNF29662.1]
CBM50+CBM50+GH18 (2): HUW50_09305 [QNF27695.1]; HUW50_22285 [QNF29974.1]
CBM66+CBM66+CBM66+GH32+CBM13 (1): HUW50_15525 [QNF28756.1]
CBM68+CBM48+GH13 (1): HUW50_02560 (PulA) [QNF26540.1]

The entry described above is Metabacillus elymi KUDC1714.